Sulfur metabolism - Cronobacter universalis
KEGG pathway cui00920
Organism: Cronobacter universalis (Prokaryotes > Bacteria > Enterobacteria > Cronobacter)
Genes are placed on KEGG's reference pathway by orthology. The organism may not use every step.
Class: Metabolism > Energy metabolism

Sulfur is an essential element for life and the metabolism of organic sulfur compounds plays an important role in the global sulfur cycle. Sulfur occurs in various oxidation states ranging from +6 in sulfate to -2 in sulfide (H2S). Sulfate reduction can occur in both an energy consuming assimilatory pathway and an energy producing dissimilatory pathway. The assimilatory pathway, which is found in a wide range of organisms, produces reduced sulfur compounds for the biosynthesis of S-containing amino acids and does not lead to direct excretion of sulfide. In the dissimilatory pathway, which is restricted to obligatory anaerobic bacterial and archaeal lineages, sulfate (or sulfur) is the terminal electron acceptor of the respiratory chain producing large quantities of inorganic sulfide. Both pathways start from the activation of sulfate by reaction with ATP to form adenylyl sulfate (APS). In the assimilatory pathway APS is converted to 3'-phosphoadenylyl sulfate (PAPS) and then reduced to sulfite, and sulfite is further reduced to sulfide by the assimilatory sulfite reductase. In the dissimilatory pathway APS is directly reduced to sulfite, and sulfite is further reduced to sulfide by the dissimilatory sulfite reductase. The capacity for oxidation of sulfur is quite widespread among bacteria and archaea, comprising phototrophs and chemolithoautotrophs. The SOX (sulfur-oxidation) system is a well-known sulfur oxidation pathway and is found in both photosynthetic and non-photosynthetic sulfur-oxidizing bacteria. Green sulfur bacteria and purple sulfur bacteria carry out anoxygenic photosynthesis with reduced sulfur compounds such as sulfide and elemental sulfur, as well as thiosulfate (in some species with the SOX system), as the electron donor for photoautotrophic growth. In some chemolithoautotrophic sulfur oxidizers (such as Thiobacillus denitrificans), it has been suggested that dissimilatory sulfur reduction enzymes operate in the reverse direction, forming a sulfur oxidation pathway from sulfite to APS and then to sulfate.

[Assimilatory sulfate reduction, sulfate => H2S (module M00176, complete in this genome)]
1. Sulfate <=> Adenylyl sulfate. ATP + Sulfate <=> Diphosphate + Adenylyl sulfate (R00529, EC 2.7.7.4). Catalysed by sulfate adenylyltransferase subunit 1: cysN (AFK65_15455); sulfate adenylyltransferase subunit 2: AFK65_15460.
2. Adenylyl sulfate => 3'-Phosphoadenylyl sulfate. ATP + Adenylyl sulfate <=> ADP + 3'-Phosphoadenylyl sulfate (R00509, EC 2.7.1.25). Catalysed by adenylylsulfate kinase: AFK65_15450.
3. 3'-Phosphoadenylyl sulfate => Sulfite. Thioredoxin + 3'-Phosphoadenylyl sulfate <=> Thioredoxin disulfide + Sulfite + Adenosine 3',5'-bisphosphate (R02021, EC 1.8.4.8). Catalysed by phosphoadenosine phosphosulfate reductase: AFK65_15475.
4. Sulfite <=> Hydrogen sulfide. Hydrogen sulfide + 3 NADP+ + 3 H2O <=> Sulfite + 3 NADPH + 3 H+ (R00858, EC 1.8.1.2). Catalysed by sulfite reductase (NADPH) flavoprotein alpha-component: cysJ (AFK65_15485); sulfite reductase (NADPH) hemoprotein beta-component: AFK65_15480.

[Cysteine biosynthesis, serine => cysteine (module M00021, complete in this genome)]
1. L-Serine => O-Acetyl-L-serine. L-Serine + Acetyl-CoA <=> O-Acetyl-L-serine + CoA (R00586, EC 2.3.1.30). Catalysed by serine O-acetyltransferase: cysE (AFK65_19265).
2. O-Acetyl-L-serine + Hydrogen sulfide => L-Cysteine. O-Acetyl-L-serine + Hydrogen sulfide <=> L-Cysteine + Acetate (R00897, EC 2.5.1.47). Catalysed by cysteine synthase: AFK65_05100, AFK65_14200.

[Further reactions]
- 3'-Phosphoadenylyl sulfate => Adenylyl sulfate. 3'-Phosphoadenylyl sulfate + H2O <=> Adenylyl sulfate + Orthophosphate (R00508, EC 3.1.3.7). Catalysed by 3'(2'), 5'-bisphosphate nucleotidase: AFK65_17050.
- O-Succinyl-L-homoserine + Hydrogen sulfide => Succinate + L-Homocysteine. O-Succinyl-L-homoserine + Hydrogen sulfide <=> L-Homocysteine + Succinate (R01288, EC 2.5.1.48). Catalysed by cystathionine gamma-synthase: AFK65_00685.
- Dimethyl sulfoxide => Dimethyl sulfide. Dimethyl sulfide + Menaquinone + H2O <=> Dimethyl sulfoxide + Menaquinol (R09501, EC 1.8.5.3). Catalysed by anaerobic dimethyl sulfoxide reductase subunit A: AFK65_10435; anaerobic dimethyl sulfoxide reductase subunit B: AFK65_10440.
- Thiosulfate => Sulfite. Thiosulfate + Cyanide ion <=> Sulfite + Thiocyanate (R01931, EC 2.8.1.1). Catalysed by thiosulfate/3-mercaptopyruvate sulfurtransferase: sseA (AFK65_14650); thiosulfate sulfurtransferase: glpE (AFK65_18415).
- L-Homoserine => O-Succinyl-L-homoserine. Succinyl-CoA + L-Homoserine <=> CoA + O-Succinyl-L-homoserine (R01777, EC 2.3.1.46). Catalysed by homoserine O-succinyltransferase/O-acetyltransferase: AFK65_17795.
- Taurine => Sulfite. Taurine + 2-Oxoglutarate + Oxygen <=> Sulfite + Aminoacetaldehyde + Succinate + CO2 (R05320, EC 1.14.11.17). Catalysed by taurine dioxygenase: tauD (AFK65_04675).
- Alkanesulfonate => Sulfite. Alkanesulfonate + Reduced FMN + Oxygen <=> Aldehyde + FMN + Sulfite + H2O (R07210, EC 1.14.14.5). Catalysed by FMN reductase: AFK65_07140; alkanesulfonate monooxygenase: AFK65_07130.
- Methanesulfonic acid => Sulfite. Methanesulfonic acid + Reduced FMN + Oxygen <=> FMN + Sulfite + H2O + Formaldehyde (R10206, EC 1.14.14.34, 1.14.14.5). Catalysed by FMN reductase: AFK65_07140; alkanesulfonate monooxygenase: AFK65_07130.

[Other genes on the map]
- AFK65_14240: thiosulfate transporter subunit [K02048]
- AFK65_19230: sulfate transporter subunit [K23163]
- AFK65_14235: sulfate/thiosulfate transporter subunit [K02046]
- cysW (AFK65_14230): sulfate/thiosulfate transporter permease subunit [K02047]
- AFK65_14225: sulfate/thiosulfate transporter subunit [K02045; EC 7.3.2.3]
- tauA (AFK65_04660): taurine ABC transporter substrate-binding protein [K15551]
- AFK65_04670: taurine transporter subunit [K15552]
- tauB (AFK65_04665): taurine transporter ATP-binding subunit [K10831; EC 7.6.2.7]
- AFK65_07135: alkanesulfonate transporter substrate-binding subunit [K15553]
- AFK65_09905: sulfonate ABC transporter substrate-binding protein [K15553]
- ssuC (AFK65_07125): alkanesulfonate transporter permease subunit [K15554]
- AFK65_09890: ABC transporter permease [K15554]
- ssuB (AFK65_07120): aliphatic sulfonate ABC transporter ATP-binding protein [K15555; EC 7.6.2.14]
- AFK65_09895: sulfonate ABC transporter ATP-binding protein [K15555; EC 7.6.2.14]

[Compounds on the reference map, across all species]
Acetate; Succinate; 3'-Phosphoadenylyl sulfate; Adenosine 3',5'-bisphosphate; Sulfate; L-Serine; Acetaldehyde; Sulfur; Sulfite; L-Cysteine; L-Homocysteine; Adenylyl sulfate; Taurine; L-Homoserine; Hydrogen sulfide; Thiosulfate; Methanethiol; Dimethyl sulfide; O-Acetyl-L-serine; O-Succinyl-L-homoserine; Trithionate; Tetrathionate; 2-(Methylthio)ethanesulfonate; S,S-Dimethyl-beta-propiothetin; 3-(Methylthio)propanoate; Dimethyl sulfone; Dimethyl sulfoxide; Methanesulfonic acid; Alkanesulfonate; S-Sulfanylglutathione; Polysulfide; 3-(Methylthio)propanoyl-CoA; 3-(Methylthio)acryloyl-CoA; Protein-trisulfide

[Modules complete in this genome]
- Cysteine biosynthesis, serine => cysteine (M00021)
- Assimilatory sulfate reduction, sulfate => H2S (M00176)

[Related pathways]
- Glycine, serine and threonine metabolism; Cysteine and methionine metabolism; Methane metabolism; Other carbon fixation pathways
